Riboflavin biosynthesis in Ruminiclostridium hungatei

Class: Cofactor biosynthesis. Proteins placed by automatic annotation (unreviewed entries).

Sub-pathway: 2-hydroxy-3-oxobutyl phosphate from D-ribulose 5-phosphate
Step 1 of 1: 3,4-dihydroxy-2-butanone-4-phosphate synthase (EC 4.1.99.12); GTP cyclohydrolase II (EC 3.5.4.25). Genes: ribBA (CLHUN_08470, A0A1V4SQG1)
  D-ribulose 5-phosphate = (2S)-2-hydroxy-3-oxobutyl phosphate + formate + H(+) [RHEA:18457]
  GTP + 4 H2O = 2,5-diamino-6-hydroxy-4-(5-phosphoribosylamino)-pyrimidine + formate + 2 phosphate + 3 H(+) [RHEA:23704]

Sub-pathway: 5-amino-6-(D-ribitylamino)uracil from GTP
Step 2 of 4: diaminohydroxyphosphoribosylaminopyrimidine deaminase (EC 3.5.4.26); 5-amino-6-(5-phosphoribosylamino)uracil reductase (EC 1.1.1.193). Genes: ribD (CLHUN_08490, A0A1V4SNL1)
  2,5-diamino-6-hydroxy-4-(5-phosphoribosylamino)-pyrimidine + H2O + H(+) = 5-amino-6-(5-phospho-D-ribosylamino)uracil + NH4(+) [RHEA:21868]
  5-amino-6-(5-phospho-D-ribitylamino)uracil + NADP(+) = 5-amino-6-(5-phospho-D-ribosylamino)uracil + NADPH + H(+) [RHEA:17845]

Sub-pathway: riboflavin from 2-hydroxy-3-oxobutyl phosphate and 5-amino-6-(D-ribitylamino)uracil
Step 1 of 2: 6,7-dimethyl-8-ribityllumazine synthase (EC 2.5.1.78). Genes: ribH (CLHUN_08460, A0A1V4SPT1)
  (2S)-2-hydroxy-3-oxobutyl phosphate + 5-amino-6-(D-ribitylamino)uracil = 6,7-dimethyl-8-(1-D-ribityl)lumazine + phosphate + 2 H2O + H(+) [RHEA:26152]
